# Lysine Biosynthesis (SMP0381291)

Organism: Bacteroides pyogenes DSM 20611 = JCM 6294
Category: Metabolite Pathway / Metabolic
Propagated by homology from SMP0000794

## Summary
Lysine is biosynthesized from L-aspartic acid. L-Aspartic acid can be incorporated into the cell through various methods: C4 dicarboxylate/orotate:H+ symporter, glutamate/aspartate:H+ symporter GltP, dicarboxylate transporter, C4 dicarboxylate/C4 monocarboxylate transporter DauA, and glutamate/aspartate ABC transporter. L-Aspartic acid is phosphorylated by an ATP-driven aspartate kinase resulting in ADP and L-aspartyl-4-phosphate. L-Aspartyl-4-phosphate is then dehydrogenated through an NADPH-driven aspartate semialdehyde dehydrogenase resulting in a release of phosphate, NADP, and L-aspartic 4-semialdehyde (involved in methionine biosynthesis). L-Aspartic 4-semialdehyde interacts with a pyruvic acid through a 4-hydroxy-tetrahydrodipicolinate synthase resulting in a release of hydrogen ion, water, and (2S,4S)-4-hydroxy-2,3,4,5-tetrahydrodipicolinate. The latter compound is then reduced by an NADPH-driven 4-hydroxy-tetrahydrodipicolinate reductase resulting in a release of water, NADP, and (S)-2,3,4,5-tetrahydrodipicolinate, This compound interacts with succinyl-CoA and water through a tetrahydrodipicolinate succinylase resulting in a release of coenzyme A and N-succinyl-2-amino-6-ketopimelate. This compound interacts with L-glutamic acid through an N-succinyldiaminopimelate aminotransferase resulting in oxoglutaric acid and N-succinyl-L,L-2,6-diaminopimelate. The latter compound is then desuccinylated by reacting with water through an N-succinyl-L-diaminopimelate desuccinylase resulting in a succinic acid and L,L-diaminopimelate. This compound is then isomerized through a diaminopimelate epimerase resulting in a meso-diaminopimelate (involved in peptidoglycan biosynthesis I). This compound is then decarboxylated by a diaminopimelate decarboxylase resulting in a release of carbon dioxide and L-lysine. L-Lysine is then incorporated into the lysine degradation pathway. Lysine also regulates its own biosynthesis by repressing dihydrodipicolinate synthase and also by repressing lysine-sensitive aspartokinase 3. Diaminopielate is a precursor for lysine as well as other cell wall components. Synthesis of lysine starts by converting L-aspartic acid (L-aspartate) to L-Aspartyl-4-phosphate by aspartate kinase. L-Aspartyl-4-phosphate transforms to form L-aspartic 4-semialdehyde (L-aspartate semialdehyde) by aspartate semialdehyde dehydrogenase with NADPH. L-aspartic 4-semialdehyde can start the metabolic pathway of synthesis of methionine as well as synthesis of threonine. Aspartate kinase can be regulated by its end product: L-Lysine.

## Genes in the diagram
dapA, JCM6294_2973, JCM6294_2079, JCM6294_3561, JCM6294_489, JCM6294_2819, lysA, asd, JCM6294_3072, JCM6294_369, JCM6294_2886, JCM6294_3207, JCM6294_2700, JCM6294_1998, JCM6294_1226, JCM6294_1522, JCM6294_805, JCM6294_2251

## Compounds and other labels in the diagram
(2S,4S)-4-hydroxy-2,3,4,5-tetrahydrodipicolinate; (S)-2,3,4,5-tetrahydrodipicolinate; Adenosine diphosphate; Adenosine triphosphate; Carbon dioxide; Coenzyme A; Hydrogen Ion; L,L-diaminopimelate; L-aspartic 4-semialdehyde; L-Aspartic acid; L-Aspartyl-4-phosphate; L-Glutamic acid; L-Lysine; meso-diaminopimelate; N-Succinyl-2-amino-6-ketopimelate; N-Succinyl-L,L-2,6-diaminopimelate; NADP; NADPH; Oxoglutaric acid; Phosphate; Pyruvic acid; Succinic acid; Succinyl-CoA; Water